# beta-Alanine metabolism - Burkholderia lata
KEGG pathway bur00410
Organism: Burkholderia lata (Prokaryotes > Bacteria > Betaproteobacteria > Burkholderia)
The steps and any description are KEGG's general ones. This genome's genes are matched to them by orthology.
Class: Metabolism > Metabolism of other amino acids

Pyrimidine degradation, uracil => beta-alanine, thymine => 3-aminoisobutanoate (module M00046, complete in this genome)
Step 1: Uracil <=> 5,6-Dihydrouracil. 5,6-Dihydrouracil + NAD+ <=> Uracil + NADH + H+ (R00977, EC 1.3.1.1). Catalysed by dihydropyrimidine dehydrogenase (NAD+) subunit PreT: Bcep18194_C6655; dihydropyrimidine dehydrogenase (NAD+) subunit PreA: Bcep18194_C6656.
Step 2: 5,6-Dihydrouracil <=> 3-Ureidopropionate. 5,6-Dihydrouracil + H2O <=> 3-Ureidopropionate (R02269, EC 3.5.2.2). Catalysed by dihydropyrimidinase: Bcep18194_C6658.
Step 3: 3-Ureidopropionate <=> beta-Alanine. 3-Ureidopropionate + H2O <=> beta-Alanine + CO2 + Ammonia (R00905, EC 3.5.1.6). Catalysed by beta-ureidopropionase / N-carbamoyl-L-amino-acid hydrolase: Bcep18194_B2909, Bcep18194_B1948, Bcep18194_A4391, Bcep18194_B3012, Bcep18194_C6654.
Step 4: New starting compound: Thymine => (R)-5,6-Dihydrothymine. (R)-5,6-Dihydrothymine + NAD+ <=> Thymine + NADH + H+ (R11026, EC 1.3.1.1). Catalysed by dihydropyrimidine dehydrogenase (NAD+) subunit PreT: Bcep18194_C6655; dihydropyrimidine dehydrogenase (NAD+) subunit PreA: Bcep18194_C6656.
Step 5: (R)-5,6-Dihydrothymine => (R)-3-Ureidoisobutyrate. (R)-5,6-Dihydrothymine + H2O <=> (R)-3-Ureidoisobutyrate (R03055, EC 3.5.2.2). Catalysed by dihydropyrimidinase: Bcep18194_C6658.
Step 6: (R)-3-Ureidoisobutyrate => (R)-3-Amino-2-methylpropanoate. (R)-3-Ureidoisobutyrate + H2O <=> (R)-3-Amino-2-methylpropanoate + CO2 + Ammonia (R04666, EC 3.5.1.6). Catalysed by beta-ureidopropionase / N-carbamoyl-L-amino-acid hydrolase: Bcep18194_B2909, Bcep18194_B1948, Bcep18194_A4391, Bcep18194_B3012, Bcep18194_C6654.

Further reactions
* Propenoyl-CoA <=> 3-Hydroxypropionyl-CoA. 3-Hydroxypropionyl-CoA <=> Propenoyl-CoA + H2O (R03045, EC 4.2.1.17). Catalysed by enoyl-CoA hydratase: Bcep18194_A3631; 3-hydroxyacyl-CoA dehydrogenase / enoyl-CoA hydratase / 3-hydroxybutyryl-CoA epimerase: Bcep18194_C7186.
* 3-Oxopropanoate => Acetyl-CoA. 3-Oxopropanoate + CoA + NAD+ <=> Acetyl-CoA + CO2 + NADH + H+ (R00705, EC 1.2.1.18, 1.2.1.27). Catalysed by malonate-semialdehyde dehydrogenase (acetylating) / methylmalonate-semialdehyde dehydrogenase: Bcep18194_B2033, Bcep18194_B1697, Bcep18194_A4576, Bcep18194_B0716.
* 3-Oxopropanoate => Acetyl-CoA. 3-Oxopropanoate + CoA + NADP+ <=> Acetyl-CoA + CO2 + NADPH + H+ (R00706, EC 1.2.1.18). Catalysed by malonate-semialdehyde dehydrogenase (acetylating) / methylmalonate-semialdehyde dehydrogenase: Bcep18194_B2033, Bcep18194_B1697, Bcep18194_A4576, Bcep18194_B0716.
* 3-Oxopropanoate <=> beta-Alanine. L-Alanine + 3-Oxopropanoate <=> Pyruvate + beta-Alanine (R00907, EC 2.6.1.18). Catalysed by beta-alanine--pyruvate transaminase: Bcep18194_B1698.
* beta-Alanine <=> 3-Oxopropanoate. beta-Alanine + 2-Oxoglutarate <=> 3-Oxopropanoate + L-Glutamate (R00908, EC 2.6.1.19). Catalysed by 4-aminobutyrate aminotransferase: Bcep18194_B0280.
* beta-Alanine => Pantothenate. ATP + (R)-Pantoate + beta-Alanine <=> AMP + Diphosphate + Pantothenate (R02473, EC 6.3.2.1). Catalysed by pantoate--beta-alanine ligase: Bcep18194_A5773.
* L-Aspartate => beta-Alanine. L-Aspartate <=> beta-Alanine + CO2 (R00489, EC 4.1.1.11). Catalysed by aspartate 1-decarboxylase: Bcep18194_A5774.
* 3-Aminopropanal => beta-Alanine. 3-Aminopropanal + NAD+ + H2O <=> beta-Alanine + NADH + H+ (R00904, EC 1.2.1.3). Catalysed by aldehyde dehydrogenase (NAD+): Bcep18194_C7342, Bcep18194_A5745, Bcep18194_C7305, Bcep18194_A5054, Bcep18194_B1170, Bcep18194_C7278, Bcep18194_C7485, Bcep18194_C6785, Bcep18194_C7546.
* 4-Aminobutyraldehyde => 4-Aminobutanoate. 4-Aminobutyraldehyde + NAD+ + H2O <=> 4-Aminobutanoate + NADH + H+ (R02549, EC 1.2.1.19, 1.2.1.3). Catalysed by aldehyde dehydrogenase (NAD+): Bcep18194_C7342, Bcep18194_A5745, Bcep18194_C7305, Bcep18194_A5054, Bcep18194_B1170, Bcep18194_C7278, Bcep18194_C7485, Bcep18194_C6785, Bcep18194_C7546; aminobutyraldehyde dehydrogenase: Bcep18194_C7700.

Compounds on the reference map, across all species
Acetyl-CoA; L-Aspartate; Malonyl-CoA; beta-Alanine; Propanoyl-CoA; Uracil; L-Histidine; 3-Oxopropanoate; Spermidine; 4-Aminobutanoate; Malonate; Carnosine; 5,6-Dihydrouracil; 4-Aminobutyraldehyde; Spermine; Propynoate; Pantothenate; Propenoyl-CoA; 1,3-Diaminopropane; 3-Hydroxypropanoate; N-Acetyl-beta-alanine; beta-Alanyl-N(pi)-methyl-L-histidine; beta-Alanyl-CoA; 3-Ureidopropionate; D-4'-Phosphopantothenate; Quinolinate; beta-Alanyl-L-arginine; beta-Alanyl-L-lysine; 3-Aminopropanal; 3-Hydroxypropionyl-CoA; beta-Nitropropanoate; 3-Aminopropiononitrile

Modules complete in this genome
* Pyrimidine degradation, uracil => beta-alanine, thymine => 3-aminoisobutanoate (M00046)

Related pathways
* Fatty acid biosynthesis; Pyrimidine metabolism; Alanine, aspartate and glutamate metabolism; Arginine and proline metabolism; Cyanoamino acid metabolism; Propanoate metabolism; Pantothenate and CoA biosynthesis
